EMBL GEMs Aureimonas jatrophae L7 484 KACC 16230 DSM 25025: Nucleotides
Organism: Aureimonas jatrophae L7 484 KACC 16230 DSM 25025
4 reactions and 3 genes.
The model file names no subsystems; reactions are grouped by the subsystem or pathway that their identifiers have in BiGG, VMH, KEGG or MetaCyc, so a group may be only a fragment of its pathway.

1. Adenylate kinase (d form)
   DAMP + DATP <=> 2 DADP  (cytosol)
   Genes: WP_090676915.1

2. Adenylate kinase
   CMP + CTP <=> 2 CDP  (cytosol)
   Genes: WP_090676915.1

3. Adenylate kinase
   CTP + DCMP <=> CDP + DCDP  (cytosol)
   Genes: WP_090676915.1

4. Sulfate adenylyltransferase, EC 2.7.7.4
   ATP + H+ + Sulfate => Adenosine 5'-phosphosulfate + Diphosphate  (cytosol)
   Genes: WP_090674904.1 and WP_090674906.1